A KEGG organism pathway
Organism: Pseudocoprococcus catus (Prokaryotes > Bacteria > Clostridia > Pseudocoprococcus)
The steps and any description are KEGG's general ones. This genome's genes are matched to them by orthology.

Reaction sequence 1 (genes listed for only part of it)
(1) Pantothenate => D-4'-Phosphopantothenate. ATP + Pantothenate <=> ADP + D-4'-Phosphopantothenate (R03018, EC 2.7.1.33). Catalysed by type III pantothenate kinase: CC1_01950; type II pantothenate kinase: CC1_01470.
(2) D-4'-Phosphopantothenate => (R)-4'-Phosphopantothenoyl-L-cysteine. Reaction R04230 or R04231. No gene is listed for this step.
(3) (R)-4'-Phosphopantothenoyl-L-cysteine => Pantetheine 4'-phosphate. Reaction R03269. No gene is listed for this step.
(4) Pantetheine 4'-phosphate <=> Dephospho-CoA. ATP + Pantetheine 4'-phosphate <=> Diphosphate + Dephospho-CoA (R03035, EC 2.7.7.3). Catalysed by pantetheine-phosphate adenylyltransferase: CC1_17160.
(5) Dephospho-CoA => CoA. ATP + Dephospho-CoA <=> ADP + CoA (R00130, EC 2.7.1.24). Catalysed by dephospho-CoA kinase: CC1_18800.

Further reactions
2-Dehydropantoate <=> (R)-Pantoate. (R)-Pantoate + NADP+ <=> 2-Dehydropantoate + NADPH + H+ (R02472, EC 1.1.1.169). Catalysed by 2-dehydropantoate 2-reductase: CC1_27040, CC1_30760, CC1_31950.
L-Valine <=> 3-Methyl-2-oxobutanoic acid. L-Valine + 2-Oxoglutarate <=> 3-Methyl-2-oxobutanoic acid + L-Glutamate (R01214, EC 2.6.1.42). Catalysed by branched-chain amino acid aminotransferase: CC1_24940.
3-Aminopropanal => beta-Alanine. 3-Aminopropanal + NAD+ + H2O <=> beta-Alanine + NADH + H+ (R00904, EC 1.2.1.3). Catalysed by aldehyde dehydrogenase (NAD+): CC1_31970, CC1_34210.
Pyruvate => (S)-2-Acetolactate. (S)-2-Acetolactate + CO2 <=> 2 Pyruvate (R00226, EC 2.2.1.6). Catalysed by acetolactate synthase I/II/III large subunit: CC1_05440, CC1_34250; acetolactate synthase I/III small subunit: CC1_05450, CC1_34190.
(S)-2-Acetolactate => (R)-2,3-Dihydroxy-3-methylbutanoate. (R)-2,3-Dihydroxy-3-methylbutanoate + NADP+ <=> (S)-2-Acetolactate + NADPH + H+ (R04439, EC 1.1.1.86). Catalysed by ketol-acid reductoisomerase: CC1_34200.
(R)-2,3-Dihydroxy-3-methylbutanoate => 3-Methyl-2-oxobutanoic acid. (R)-2,3-Dihydroxy-3-methylbutanoate <=> 3-Methyl-2-oxobutanoic acid + H2O (R04441, EC 4.2.1.9). Catalysed by dihydroxy-acid dehydratase: CC1_34240.
5,6-Dihydrouracil => 3-Ureidopropionate. 5,6-Dihydrouracil + H2O <=> 3-Ureidopropionate (R02269, EC 3.5.2.2). Catalysed by dihydropyrimidinase: CC1_12420.
Pantetheine => Pantetheine 4'-phosphate. ATP + Pantetheine <=> ADP + Pantetheine 4'-phosphate (R02971, EC 2.7.1.33). Catalysed by type III pantothenate kinase: CC1_01950; type II pantothenate kinase: CC1_01470.
N-((R)-Pantothenoyl)-L-cysteine => (R)-4'-Phosphopantothenoyl-L-cysteine. ATP + N-((R)-Pantothenoyl)-L-cysteine <=> ADP + (R)-4'-Phosphopantothenoyl-L-cysteine (R04391, EC 2.7.1.33). Catalysed by type III pantothenate kinase: CC1_01950; type II pantothenate kinase: CC1_01470.

The pathway described above: Pantothenate and CoA biosynthesis - Pseudocoprococcus catus
KEGG pathway cct00770
Class: Metabolism > Metabolism of cofactors and vitamins

Modules complete in this genome
Valine/isoleucine biosynthesis, pyruvate => valine / 2-oxobutanoate => isoleucine (M00019)
